Guanine degradation in Hylemonella gracilis ATCC 19624

Class: Purine metabolism. Proteins placed by automatic annotation (unreviewed entries).

Sub-pathway: xanthine from guanine
Step 1 of 1: guanine deaminase (EC 3.5.4.3). Genes: HGR_05146 (F3KRF2)
  guanine + H2O + H(+) = xanthine + NH4(+) [RHEA:14665]
